Organism: Brachybacterium avium. Proteins placed by automatic annotation (unreviewed entries).

Sub-pathway: 2-amino-4-hydroxy-6-hydroxymethyl-7,8-dihydropteridine diphosphate from 7,8-dihydroneopterin triphosphate
Step 4 of 4: 2-amino-4-hydroxy-6-hydroxymethyldihydropteridine diphosphokinase (EC 2.7.6.3); dihydroneopterin aldolase (EC 4.1.2.25). Genes: CFK39_14380 (A0A220UF10)
  6-hydroxymethyl-7,8-dihydropterin + ATP = (7,8-dihydropterin-6-yl)methyl diphosphate + AMP + H(+) [RHEA:11412]
  7,8-dihydroneopterin = 6-hydroxymethyl-7,8-dihydropterin + glycolaldehyde [RHEA:10540]

Sub-pathway: 7,8-dihydrofolate from 2-amino-4-hydroxy-6-hydroxymethyl-7,8-dihydropteridine diphosphate and 4-aminobenzoate
Step 1 of 2: dihydropteroate synthase (EC 2.5.1.15). Genes: folP (CFK39_14375, A0A220UF75)
  (7,8-dihydropterin-6-yl)methyl diphosphate + 4-aminobenzoate = 7,8-dihydropteroate + diphosphate [RHEA:19949]

Not placed at a step:
Other members. Genes: folP (CFK39_05905, A0A220UBZ5), CFK39_07135 (A0A220UCK4)

Pathway: tetrahydrofolate biosynthesis (cofactor biosynthesis) in Brachybacterium avium.
